Aminoacyl-tRNA biosynthesis - Podospora pseudocomata
KEGG pathway ppsd00970
Organism: Podospora pseudocomata (Eukaryotes > Fungi > Ascomycetes > Sordariomycetes)
Genes are placed on KEGG's reference pathway by orthology. The organism may not use every step.
Class: Genetic Information Processing > Translation

Reactions
- L-Tyrosine => L-Tyrosyl-tRNA(Tyr). ATP + L-Tyrosine + tRNA(Tyr) <=> AMP + Diphosphate + L-Tyrosyl-tRNA(Tyr) (R02918, EC 6.1.1.1). Catalysed by tyrosyl-tRNA synthetase: MSY1 (87904621), TYS1 (87909590).
- L-Alanine => L-Alanyl-tRNA. ATP + L-Alanine + tRNA(Ala) <=> AMP + Diphosphate + L-Alanyl-tRNA (R03038, EC 6.1.1.7). Catalysed by alanyl-tRNA synthetase: ALA1 (87902391).
- L-Arginine => L-Arginyl-tRNA(Arg). ATP + L-Arginine + tRNA(Arg) <=> AMP + Diphosphate + L-Arginyl-tRNA(Arg) (R03646, EC 6.1.1.19). Catalysed by arginyl-tRNA synthetase: SYR1 (87913205).
- L-Asparagine => L-Asparaginyl-tRNA(Asn). ATP + L-Asparagine + tRNA(Asn) <=> AMP + Diphosphate + L-Asparaginyl-tRNA(Asn) (R03648, EC 6.1.1.22). Catalysed by asparaginyl-tRNA synthetase: SLM5 (87903741), QC762_709870 (87913742).
- L-Asparaginyl-tRNA(Asn) => L-Aspartyl-tRNA(Asn). L-Asparaginyl-tRNA(Asn) + L-Glutamate + Orthophosphate + ADP <=> L-Aspartyl-tRNA(Asn) + L-Glutamine + ATP + H2O (R04212, EC 6.3.5.6). Catalysed by aspartyl-tRNA(Asn)/glutamyl-tRNA(Gln) amidotransferase subunit A: HER2 (87906058); aspartyl-tRNA(Asn)/glutamyl-tRNA(Gln) amidotransferase subunit B: QC762_509870 (87911306).
- L-Cysteine => L-Cysteinyl-tRNA(Cys). ATP + L-Cysteine + tRNA(Cys) <=> AMP + Diphosphate + L-Cysteinyl-tRNA(Cys) (R03650, EC 6.1.1.16). Catalysed by cysteinyl-tRNA synthetase: CYR1 (87909831), QC762_602750 (87911869).
- L-Glutamine => Glutaminyl-tRNA. ATP + L-Glutamine + tRNA(Gln) <=> AMP + Diphosphate + Glutaminyl-tRNA (R03652, EC 6.1.1.18). Catalysed by glutaminyl-tRNA synthetase: GLN4 (87908343).
- Glutaminyl-tRNA => L-Glutamyl-tRNA(Gln). Glutaminyl-tRNA + L-Glutamate + Orthophosphate + ADP <=> L-Glutamyl-tRNA(Gln) + L-Glutamine + ATP + H2O (R03905, EC 6.3.5.7). Catalysed by aspartyl-tRNA(Asn)/glutamyl-tRNA(Gln) amidotransferase subunit A: HER2; aspartyl-tRNA(Asn)/glutamyl-tRNA(Gln) amidotransferase subunit B: QC762_509870.
- Glycine => Glycyl-tRNA(Gly). ATP + Glycine + tRNA(Gly) <=> AMP + Diphosphate + Glycyl-tRNA(Gly) (R03654, EC 6.1.1.14). Catalysed by glycyl-tRNA synthetase: GRS1 (87913589).
- L-Histidine => L-Histidyl-tRNA(His). ATP + L-Histidine + tRNA(His) <=> AMP + Diphosphate + L-Histidyl-tRNA(His) (R03655, EC 6.1.1.21). Catalysed by histidyl-tRNA synthetase: HTS1 (87905272).
- L-Isoleucine => L-Isoleucyl-tRNA(Ile). ATP + L-Isoleucine + tRNA(Ile) <=> AMP + Diphosphate + L-Isoleucyl-tRNA(Ile) (R03656, EC 6.1.1.5). Catalysed by isoleucyl-tRNA synthetase: ISM1 (87904458), ILS1 (87912033).
- L-Leucine => L-Leucyl-tRNA. ATP + L-Leucine + tRNA(Leu) <=> AMP + Diphosphate + L-Leucyl-tRNA (R03657, EC 6.1.1.4). Catalysed by leucyl-tRNA synthetase: LEU5_1 (87907764), CDC60 (87909228).
- L-Lysine => L-Lysyl-tRNA. ATP + L-Lysine + tRNA(Lys) <=> AMP + Diphosphate + L-Lysyl-tRNA (R03658, EC 6.1.1.6). Catalysed by lysyl-tRNA synthetase, class II: MSK1 (87904462), KRS1 (87910089).
- L-Methionine => L-Methionyl-tRNA. ATP + L-Methionine + tRNA(Met) <=> AMP + Diphosphate + L-Methionyl-tRNA (R03659, EC 6.1.1.10). Catalysed by methionyl-tRNA synthetase: QC762_104020 (87904704), MSM1 (87907393), QC762_706540 (87913405).
- L-Methionyl-tRNA + 10-Formyltetrahydrofolate <=> Tetrahydrofolate + N-Formylmethionyl-tRNA (R03940, EC 2.1.2.9). Catalysed by methionyl-tRNA formyltransferase: FMT1 (87907816).
- L-Phenylalanine => L-Phenylalanyl-tRNA(Phe). ATP + L-Phenylalanine + tRNA(Phe) <=> AMP + Diphosphate + L-Phenylalanyl-tRNA(Phe) (R03660, EC 6.1.1.20). Catalysed by phenylalanyl-tRNA synthetase alpha chain: MSF1 (87909140), FRS2 (87913494); phenylalanyl-tRNA synthetase beta chain: FRS1 (87907464).
- L-Proline => L-Prolyl-tRNA(Pro). ATP + L-Proline + tRNA(Pro) <=> AMP + Diphosphate + L-Prolyl-tRNA(Pro) (R03661, EC 6.1.1.15). Catalysed by prolyl-tRNA synthetase: QC762_112830 (87905610), QC762_606670 (87912260).
- L-Serine => L-Seryl-tRNA(Ser). ATP + L-Serine + tRNA(Ser) <=> AMP + Diphosphate + L-Seryl-tRNA(Ser) (R03662, EC 6.1.1.11). Catalysed by seryl-tRNA synthetase: SES1 (87907337), DIA4 (87912083).
- L-Threonine => L-Threonyl-tRNA(Thr). ATP + L-Threonine + tRNA(Thr) <=> AMP + Diphosphate + L-Threonyl-tRNA(Thr) (R03663, EC 6.1.1.3). Catalysed by threonyl-tRNA synthetase: THS1 (87903641), MST1 (87905469).
- L-Tryptophan => L-Tryptophanyl-tRNA(Trp). ATP + L-Tryptophan + tRNA(Trp) <=> AMP + Diphosphate + L-Tryptophanyl-tRNA(Trp) (R03664, EC 6.1.1.2). Catalysed by tryptophanyl-tRNA synthetase: WRS1 (87907879), MSW1 (87913001).
- L-Valine => L-Valyl-tRNA(Val). ATP + L-Valine + tRNA(Val) <=> AMP + Diphosphate + L-Valyl-tRNA(Val) (R03665, EC 6.1.1.9). Catalysed by valyl-tRNA synthetase: CYT20 (87906398).
- L-Aspartate => L-Aspartyl-tRNA(Asp). tRNA(Asp) + L-Aspartate + ATP <=> L-Aspartyl-tRNA(Asp) + Diphosphate + AMP (R05577, EC 6.1.1.12). Catalysed by aspartyl-tRNA synthetase: MSD1 (87905448), QC762_503120 (87910644); aspartyl-tRNA synthetase: QC762_114760 (87905805), QC762_406640 (87910024); ergosteryl-3beta-O-L-aspartate synthase: DPS1 (87909873).
- L-Glutamate => L-Glutamyl-tRNA(Glu). tRNA(Glu) + L-Glutamate + ATP <=> L-Glutamyl-tRNA(Glu) + Diphosphate + AMP (R05578, EC 6.1.1.17). Catalysed by glutamyl-tRNA synthetase: QC762_206610 (87907469), MSE1 (87913311).
- L-Serine => L-Seryl-tRNA(Sec). ATP + L-Serine + tRNA(Sec) <=> AMP + Diphosphate + L-Seryl-tRNA(Sec) (R08218, EC 6.1.1.11). Catalysed by seryl-tRNA synthetase: SES1, DIA4.

Compounds on the reference map, across all species
L-Glutamate; Glycine; L-Alanine; L-Lysine; L-Aspartate; L-Arginine; L-Glutamine; L-Serine; L-Methionine; L-Tryptophan; L-Phenylalanine; L-Tyrosine; L-Cysteine; Tetrahydrofolate; L-Leucine; L-Histidine; L-Proline; L-Asparagine; L-Valine; L-Threonine; 10-Formyltetrahydrofolate; L-Isoleucine; L-Alanyl-tRNA; O-Phospho-L-serine; L-Lysyl-tRNA; L-Leucyl-tRNA; L-Arginyl-tRNA(Arg); Glutaminyl-tRNA; Glycyl-tRNA(Gly); L-Methionyl-tRNA; L-Seryl-tRNA(Ser); L-Valyl-tRNA(Val); L-Prolyl-tRNA(Pro); L-Tyrosyl-tRNA(Tyr); L-Aspartyl-tRNA(Asp); L-Glutamyl-tRNA(Glu); L-Histidyl-tRNA(His); L-Threonyl-tRNA(Thr); L-Cysteinyl-tRNA(Cys); L-Isoleucyl-tRNA(Ile); N-Formylmethionyl-tRNA; L-Asparaginyl-tRNA(Asn); L-Phenylalanyl-tRNA(Phe); L-Tryptophanyl-tRNA(Trp); L-Glutamyl-tRNA(Gln); L-Aspartyl-tRNA(Asn); L-Seryl-tRNA(Sec); L-Selenocysteinyl-tRNA(Sec); L-Pyrrolysine; O-Phosphoseryl-tRNA(Sec); O-Phosphoseryl-tRNA(Cys); L-Pyrrolysyl-tRNA(Pyl)

Related pathways
- Alanine, aspartate and glutamate metabolism; Glycine, serine and threonine metabolism; Cysteine and methionine metabolism; Valine, leucine and isoleucine biosynthesis; Lysine biosynthesis; Arginine and proline metabolism; Histidine metabolism; Tryptophan metabolism; Phenylalanine, tyrosine and tryptophan biosynthesis
